EMBL GEMs Rhodococcus maanshanensis NBRC 100610: Glutamate metabolism
Organism: Rhodococcus maanshanensis NBRC 100610
5 reactions and 6 genes.
The model file names no subsystems; reactions are grouped by the subsystem or pathway that their identifiers have in BiGG, VMH, KEGG or MetaCyc, so a group may be only a fragment of its pathway.

reaction | equation | compartment | EC | gene rule | PMID
Glutaminase | L-Glutamine + H2O => L-Glutamate + Ammonium | cytosol | 6.3.5.5 | WP_072753616.1 | -
Glutamate Decarboxylase | L-Glutamate + H+ => 4-Aminobutanoate + CO2 | cytosol | 4.1.1.15 | WP_072749685.1 | -
Glutamate dehydrogenase  NAD | L-Glutamate + H2O + NAD+ => 2-Oxoglutarate + H+ + NADH + Ammonium | cytosol | 1.4.1.4 | WP_072751127.1 | -
Glutamate dehydrogenase (NADP) | L-Glutamate + H2O + NADP+ <=> 2-Oxoglutarate + H+ + NADPH + Ammonium | cytosol | 1.4.1.4 | WP_072749759.1 | -
Glutamate synthase (NADPH) | 2-Oxoglutarate + L-Glutamine + H+ + NADPH => 2 L-Glutamate + NADP+ | cytosol | 1.4.1.13 | WP_027502758.1 and WP_072752912.1 | -

Genes: WP_072749685.1, WP_072751127.1, WP_072749759.1, WP_072753616.1, WP_027502758.1, WP_072752912.1